Gibberellin biosynthesis I (non C-3, non C-13 hydroxylation)

Organism: Triticum turgidum
Source: Plant Reactome R-TTU-1119625; GO: gibberellin biosynthetic process (GO:0009686)

Inferred computationally, by protein orthology, from the curated rice pathway; names of forms and residue numbers follow that pathway's proteins.

Part of: Hormone signaling, transport, and metabolism

Steps in order:

Reaction 1: GA12+O2+alpha-ketoglutarate->GA15+CO2+succinate
GA12 + O2 + 2OG => GA15 + CO2 + SUCCA
Takes place in: cytosol
Where:
  GA12 = gibberellin A12
  2OG = 2-oxoglutarate(2-)
  GA15 = gibberellin A15 (diacid form)
  SUCCA = succinate(2-)
Followed by: step 2

Reaction 2: GA15+alpha-ketoglutarate+O2->GA24+succinate+CO2+H2O
GA15 + 2OG + O2 => GA24 + SUCCA + CO2 + H2O
Takes place in: cytosol
Catalyst: Homologues of oxidoreductase (LOC_OS01G09300.1), 2-oxoglutarate-dependent dioxygenase activity (EC 1.14.11)
Where:
  GA24 = gibberellin A24
  Homologues of oxidoreductase (LOC_OS01G09300.1) = any of TRITD3Bv1G042780, TRITD3Av1G033880
Followed by: step 4, step 3

Reaction 3: GA24+O2+alpha-ketoglutarate->GA9+CO2+succinate
GA24 + O2 + 2OG => GA9 + CO2 + SUCCA
Takes place in: cytosol
Where:
  GA9 = gibberellin A9

Reaction 4: GA24+O2+alpha-ketoglutarate->GA25+CO2+succinate
GA24 + O2 + 2OG => GA25 + CO2 + SUCCA
Takes place in: cytosol
Where:
  GA25 = gibberellin A25

Participating genes (2): TRITD3Av1G033880, TRITD3Bv1G042780